# Folate transport and metabolism - Candidatus Liberibacter asiaticus psy62
KEGG pathway las04981
Organism: Candidatus Liberibacter asiaticus psy62 (Prokaryotes > Bacteria > Alphaproteobacteria > Liberibacter)
Derived from the reference map by orthology, which does not show that the pathway is active here.
Class: Organismal Systems > Digestive system

## Genes
- CLIBASIA_02725: 5-formyltetrahydrofolate cyclo-ligase [K01934; EC 6.3.3.2]
- CLIBASIA_04280: dihydrofolate reductase protein [K00287; EC 1.5.1.3]
- glyA (CLIBASIA_01170): serine hydroxymethyltransferase [K00600; EC 2.1.2.1]
- thyA (CLIBASIA_04275): thymidylate synthase [K00560; EC 2.1.1.45]
